pyrimidine ribonucleotides interconversion

Organism: Trifolium pratense
Source: RedcloverCyc enzyme list, placed on PMN pathways by enzyme name (computationally predicted pathway/genome database)

Identifier: PWY-5687
Synonyms: pyrimidine biosynthesis
Pathway class: Pyrimidine Nucleotide Biosynthesis
Linked pathways: UMP -> UMP biosynthesis I

Summary (from the reference record of this pathway):
General Background Pyrimidine and purine nucleotides represent fundamental compounds central to both primary metabolism and many aspects of secondary plant metabolism. Involved in many cellular processes, pyrimidines are considered of vital importance for growth, development and reproduction [PMID 16669783, 9576794]. The de novo biosynthesis of pyrimidine ribonucleotides gives rise to uridine-5'-phosphate (UMP) from which all other pyrimidines within the cell are derived. Further phosphotransfer and nucleotide modification reactions (illustrated in this pathway) convert the monophosphate to diphosphate and triphosphate nucleotides. UDP is of special importance as it serves as a glycosyl carrier in a plethora of reactions involved in many primary and secondary metabolism pathways. About This Pathway The pyrimidine nucleotide metabolism enclosing phosphotransfer and nucleotide modification routes appears to connect to a network of interacting metabolic pathways involved in growth and development which is not well understood [PMID 15561724]. The first enzyme of the pathway, uridylate kinase, catalyzes the phosphorylation of UMP to form UDP. The enzyme from plants catalyzes both the formation of UDP and CDP from their corresponding monophosphates, and was thus named UMP/CMP kinase [PMID 15604701]. The conserved glycine-rich sequence GGPG(S/A)GK, a hallmark for all eukaryotic monophosphokinases [PMID 17143579], has been found of significant importance for ATP binding and enzyme catalysis [PMID 1303803]. The next enzyme in the pathway, nucleoside diphosphate kinase (NDK), catalyzes a reaction in which the terminal phosphate of a nucleoside-triphosphate is transferred to a nucleoside-diphosphate - in this case, the transfer of a phosphate from ATP to UDP, forming UTP. The enzyme has a broad substrate specificity, and is involved in the biosynthesis of several nucleoside-triphosphates, including formation of CTP from CDP. In Arabidopsis thaliana the enzyme is encoded by a small gene family and has been demonstrated to mediate polar auxin transport in plants [PMID 15927941] and interact with other proteins conferring stress tolerance [PMID 12506203]. Interconversion between thymidine and cytidine nucleosides is made possible by the glutamine (or ammonia)-dependnet enzyme CTP synthetase.

Reactions in order:
1. 2 H2O + UTP => 2 H+ + 2 phosphate + UMP (EC 3.6.1.5; RXN-12199)
   no enzyme is linked to this step in the database
   follows step 5
2. UDP + H2O => phosphate + UMP + H+ (EC 3.6.1.6; RXN-12197)
   no enzyme is linked to this step in the database
   follows step 3
3. ATP + UMP => ADP + UDP (EC 2.7.4.22, 2.7.4.14; RXN-12002)
   enzyme: UMP kinase, encoded by TP57577_TGAC_V2_GENE17344, TP57577_TGAC_V2_GENE3480, TP57577_TGAC_V2_GENE15129, TP57577_TGAC_V2_GENE5662, TP57577_TGAC_V2_GENE37308
   follows step 1
4. H2O + UTP => H+ + phosphate + UDP (EC 3.6.1.15; RXN-12196)
   no enzyme is linked to this step in the database
   follows step 5
5. ATP + UDP => ADP + UTP (EC 2.7.4.6; UDPKIN-RXN)
   no enzyme is linked to this step in the database
   follows step 3
6. ATP + UTP + L-glutamine + H2O => 2 H+ + ADP + phosphate + CTP + L-glutamate (EC 6.3.4.2; CTPSYN-RXN)
   enzyme: CTP synthetase, encoded by TP57577_TGAC_V2_GENE30144, TP57577_TGAC_V2_GENE3603, TP57577_TGAC_V2_GENE39752, TP57577_TGAC_V2_GENE19777, TP57577_TGAC_V2_GENE10958, TP57577_TGAC_V2_GENE6126
7. H2O + CTP => H+ + phosphate + CDP (EC 3.6.1.15; RXN-12195)
   no enzyme is linked to this step in the database
8. ADP + CTP => ATP + CDP (EC 2.7.4.6; CDPKIN-RXN)
   no enzyme is linked to this step in the database
   follows step 6
9. CDP + H2O => phosphate + CMP + H+ (EC 3.6.1.6; RXN-12198)
   no enzyme is linked to this step in the database
   follows step 7, 11
10. 2 H2O + CTP => 2 H+ + 2 phosphate + CMP (EC 3.6.1.5; RXN-12200)
   no enzyme is linked to this step in the database
   follows step 6
11. ATP + CMP <=> ADP + CDP (EC 2.7.4.14, 2.7.4.25; RXN-11832)
   enzyme: CMP kinase, encoded by TP57577_TGAC_V2_GENE17344, TP57577_TGAC_V2_GENE3480, TP57577_TGAC_V2_GENE15129
   follows step 9

Genes (11): TP57577_TGAC_V2_GENE17344, TP57577_TGAC_V2_GENE3480, TP57577_TGAC_V2_GENE15129, TP57577_TGAC_V2_GENE5662, TP57577_TGAC_V2_GENE37308, TP57577_TGAC_V2_GENE30144, TP57577_TGAC_V2_GENE3603, TP57577_TGAC_V2_GENE39752, TP57577_TGAC_V2_GENE19777, TP57577_TGAC_V2_GENE10958, TP57577_TGAC_V2_GENE6126
